KBase model GCF_000801315.1: Lysine biosynthesis
Organism: Hymenobacter radioresistens
9 reactions and 6 genes.
The model file names no subsystems; reactions are grouped by the subsystem or pathway that their identifiers have in BiGG, VMH, KEGG or MetaCyc, so a group may be only a fragment of its pathway.

1. N6-(L-1,3-Dicarboxypropyl)-L-lysine:NADP+ oxidoreductase (rxn01663_c0), EC 1.5.1.10
   H2O + NADP + Saccharopine <=> NADPH + L-Glutamate + H+ + 2-Aminoadipate 6-semialdehyde  (cytosol)
   Genes: PK28_RS09070
   KEGG R02315

2. N6-Acetyl-LL-2,6-diaminoheptanedioate amidohydrolase (rxn01972_c0), EC 3.5.1.47
   H2O + N-acetyl-LL-2,6-diaminopimelate <=> Acetate + LL-2,6-Diaminopimelate  (cytosol)
   Genes: PK28_RS15355
   KEGG R02733

3. LL-2,6-Diaminoheptanedioate 2-epimerase (rxn01974_c0), EC 5.1.1.7
   LL-2,6-Diaminopimelate <=> meso-2,6-Diaminopimelate  (cytosol)
   Genes: PK28_RS15400
   KEGG R02735

4. UDP-N-acetylmuramoyl-L-alanyl-D-glutamate:(L)-meso-2,6-diaminoheptanedioate gamma-ligase (ADP-forming) (rxn02011_c0), EC 6.3.2.13
   ATP + meso-2,6-Diaminopimelate + UDP-N-acetylmuramoyl-L-alanyl-D-glutamate => ADP + Phosphate + H+ + UDP-N-acetylmuramoyl-L-alanyl-D-gamma-glutamyl-meso-2-6-diaminopimelate  (cytosol)
   Genes: PK28_RS06880
   KEGG R02788

5. UDP-N-acetylmuramoyl-L-alanyl-D-glutamyl-meso-2,6-diaminoheptanedioate:D-alanyl-D-alanine ligase(ADP-forming) (rxn03164_c0), EC 6.3.2.10, 6.3.2.15
   ATP + Ala-Ala + UDP-N-acetylmuramoyl-L-alanyl-D-gamma-glutamyl-meso-2-6-diaminopimelate => ADP + Phosphate + H+ + UDP-N-acetylmuramoyl-L-alanyl-D-glutamyl-6-carboxy-L-lysyl-D-alanyl- D-alanine  (cytosol)
   KEGG R04617

6. meso-2,6-diaminoheptanedioate carboxy-lyase (L-lysine-forming) (rxn00313_c0), EC 4.1.1.20
   H+ + meso-2,6-Diaminopimelate => CO2 + L-Lysine  (cytosol)
   Genes: PK28_RS12585
   KEGG R00451

7. rxn03012 (rxn03012_c0), EC 3.5.99.-
   L-2-Amino-6-oxopimelate => H2O + H+ + tetrahydrodipicolinate  (cytosol)
   KEGG R04336

8. Succinyl-CoA:2,3,4,5-tetrahydropyridine-2,6-dicarboxylate N-succinyltransferase (rxn03031_c0), EC 2.3.1.117
   CoA + N-Succinyl-L-2-amino-6-oxopimelate => H2O + Succinyl-CoA + tetrahydrodipicolinate  (cytosol)
   Genes: PK28_RS09755
   KEGG R04365

9. 2,3,4,5-Tetrahydrodipicolinate:NADP+ oxidoreductase (rxn02929_c0), EC 1.3.1.26
   NADPH + H+ + Dihydrodipicolinate => NADP + tetrahydrodipicolinate  (cytosol)
   KEGG R04199